# Protein homeostasis > ubiquitin-proteasome system > ubiquitin-fold protein conjugation > Cullin-based ubiquitylation complexes > CUL4-DDB1 E3 ubiquitin ligase complexes > substrate adaptor activities > substrate adaptor (ABD1)

Organism: Zea mays
Source: MapMan bin assignment (MapMan store resource 537)

Genes assigned to this bin (4):
- LOC100284249 (uncharacterized LOC100284249)
- LOC103634486 (DDB1- and CUL4-associated factor 8)
- LOC103637246 (DDB1- and CUL4-associated factor 8)
- LOC100272942 (nucleotide binding protein)

Identifier: 19.2.2.8.3.4.2
Parent bin: Protein homeostasis > ubiquitin-proteasome system > ubiquitin-fold protein conjugation > Cullin-based ubiquitylation complexes > CUL4-DDB1 E3 ubiquitin ligase complexes > substrate adaptor activities
